EMBL GEMs Chryseobacterium gregarium DSM 19109, a genome-scale metabolic model of Chryseobacterium gregarium DSM 19109: subsystems with one or two reactions
The model file names no subsystems; reactions are grouped by the subsystem or pathway that their identifiers have in BiGG, VMH, KEGG or MetaCyc, so a group may be only a fragment of its pathway.

- 2-Oxoglutarate + H+ + Isochorismate => 2-Succinyl-6-hydroxy-2,4-cyclohexadiene-1-carboxylate + CO2 + Pyruvate in the cytosol. 2 succinyl 6 hydroxy 2 4 cyclohexadiene 1 carboxylate synthase (EC 2.2.1.9, 2.5.1.64, 4.1.1.71), encoded by WP_027387395.1.
Subsystem: Ubiquinone and other terpenoid-quinone biosynthesis

- Coenzyme A + 3-Oxoadipyl-CoA => Acetyl-CoA + Succinyl-CoA in the cytosol. 3-oxoadipyl-CoA thiolase (EC 2.3.1.174), encoded by WP_027387090.1.
Subsystem: Benzoate degradation

- 4-Aminobutanal + H2O + Nicotinamide adenine dinucleotide phosphate => 4-Aminobutanoate + 2 H+ + Nicotinamide adenine dinucleotide phosphate - reduced in the cytosol. 4-Aminobutyraldehyde:NAD+ oxidoreductase (EC 1.2.1.3), encoded by WP_027385823.1.
Subsystem: Urea cycle and metabolism of amino groups

- ATP + Deoxycytidine => ADP + DCMP + H+ in the cytosol. Deoxycytidine kinase (EC 2.7.1.145, 2.7.1.213, 2.7.1.74), encoded by WP_027388135.1.
- 2 H2O + O2 + Urate => Allantoin + CO2 + Hydrogen peroxide in the cytosol. Uricase (EC 1.7.3.3), no gene assigned.
Subsystem: Nucleotides and nucleic acids

- DAMP + DATP <=> 2 DADP in the cytosol. Adenylate kinase (d form), encoded by WP_027387712.1.
- ATP + H+ + Sulfate => Adenosine 5'-phosphosulfate + Diphosphate in the cytosol. Sulfate adenylyltransferase (EC 2.7.7.4), encoded by WP_027386370.1 and WP_027386371.1.
Subsystem: Nucleotides

- 5-amino-1-(5-phospho-D-ribosyl)imidazole + H2O => 4-Amino-5-hydroxymethyl-2-methylpyrimidine + Glycolaldehyde + 0.5 O2 + Phosphate in the cytosol. 4 amino 5 hydroxymethyl 2 methylpyrimidine synthetase, encoded by WP_027386967.1.
Subsystem: Coenzymes and prosthetic groups

- 5-amino-1-(5-phospho-D-ribosyl)imidazole + CO2 <=> 5-amino-1-(5-phospho-D-ribosyl)imidazole-4-carboxylate + H+ in the cytosol. Phosphoribosylaminoimidazole carboxylase (EC 4.1.1.21), encoded by WP_027385905.1 and WP_027385911.1.
Subsystem: IMP Biosynthesis

- Nicotinamide adenine dinucleotide + Dihydrolipoamide => H+ + Nicotinamide adenine dinucleotide - reduced + Lipoamide in the cytosol. Pyruvate dehydrogenase (dihydrolipoamide dehydrogenase) reversible (EC 1.8.1.4), encoded by WP_027385585.1 or WP_034761452.1.
- 2-Oxoglutarate + H+ + Lipoamide <=> CO2 + S Succinyldihydrolipoamide in the cytosol. Oxoglutarate dehydrogenase (lipoamide) (EC 1.2.4.2), encoded by WP_027385537.1.
Subsystem: TCA cycle

- D-Glyceraldehyde + H+ + Nicotinamide adenine dinucleotide phosphate - reduced => Glycerol + Nicotinamide adenine dinucleotide phosphate in the cytosol. Alcohol dehydrogenase  glycerol  NADP (EC 1.1.1.72), encoded by WP_027385434.1 or WP_027388591.1.
- D-Glyceraldehyde + H2O + Nicotinamide adenine dinucleotide => (R)-Glycerate + 2 H+ + Nicotinamide adenine dinucleotide - reduced in the cytosol. D-Glyceraldehyde dehydrogenase (EC 1.2.1.3), encoded by WP_027385823.1.
Subsystem: Glycerolipid metabolism

- Formaldehyde + H2O + Nicotinamide adenine dinucleotide => Formate + 2 H+ + Nicotinamide adenine dinucleotide - reduced in the cytosol. Aldehyde dehydrogenase  formaldehyde  NAD (EC 1.2.1.46), encoded by WP_027388001.1.
Subsystem: Redox Metabolism

- 199 H2O + Amylose (n=300 repeat units, alpha-1,4-glc) => 100 D-Glucose + 100 Maltose in the extracellular space. Amylose hydrolysis by alpha-1,4-amylase, encoded by WP_051349336.1.
Subsystem: Starch metabolism

- Chorismate + Ammonium => Anthranilate + H+ + H2O + Pyruvate in the cytosol. Anthranilate synthase 2 (EC 4.1.3.27), encoded by WP_027386397.1 and WP_034761610.1.
Subsystem: Phenylalanine, tyrosine and tryptophan biosynthesis

- 2 H+ [cytosol] + 2 Ferricytochrome c-553 [cytosol] + Menaquinol 6 [cytosol] => 4 H+ [extracellular space] + Menaquinone 6 [cytosol] + 2 Ferrocytochrome c-553 [cytosol]. BC10 new, no gene assigned.
- H+ + Nicotinamide adenine dinucleotide phosphate - reduced + Menaquinone 6 => Nicotinamide adenine dinucleotide phosphate + Menaquinol 6 in the cytosol. NADPHQR, encoded by WP_027388574.1.
Subsystem: Respiratory chain

- H2O + Cellobiose => 2 D-Glucose in the cytosol. Beta-glucosidase (EC 3.2.1.74), encoded by WP_027386068.1 or WP_027388684.1.
Subsystem: Starch and sucrose metabolism

- 2 H+ + Hydrogen peroxide + 2 Ferrocytochrome c-553 => 2 H2O + 2 Ferricytochrome c-553 in the cytosol. CCP (EC 1.11.1.5), encoded by WP_027388820.1.
Subsystem: ROS Detoxification

- 2 H2O + Cyanophycin (multi-Larginyl-poli [L--aspartic acid]) polimer (n+2) => L-Arginine + L-Aspartate + Cyanophycin (multi-Larginyl-poli [L--aspartic acid]) polimer (n) in the cytosol. Cyanophycinase, encoded by WP_034761207.1.
- L-Arginine + L-Aspartate + 2 ATP + Cyanophycin (multi-Larginyl-poli [L--aspartic acid]) polimer (n) => 2 ADP + 2 H+ + 2 Phosphate + Cyanophycin (multi-Larginyl-poli [L--aspartic acid]) polimer (n+2) in the cytosol. Cyanophycin sinthetase, encoded by WP_027385552.1.
Subsystem: cyanophycin metabolism

- Hydrogen sulfide + L-Serine => L-Cysteine + H2O in the cytosol. L-cysteine (EC 4.2.1.22), encoded by WP_027385408.1.
- Glycine + H+ + Lipoylprotein => CO2 + S Aminomethyldihydrolipoylprotein in the cytosol. Glycine-cleavage complex (EC 1.4.4.2), no gene assigned.
Subsystem: Glycine, serine and threonine metabolism

- ATP + Deoxyadenosine => ADP + DAMP + H+ in the cytosol. Deoxyadenosine kinase (EC 2.7.1.76), encoded by WP_027388135.1.
Subsystem: Purine metabolism

- 2,3-Dihydrodipicolinate + H+ + Nicotinamide adenine dinucleotide - reduced <=> Nicotinamide adenine dinucleotide + 2,3,4,5-Tetrahydrodipicolinate in the cytosol. Dihydrodipicolinate reductase (NADH) reversible (EC 1.3.1.26), encoded by WP_081411668.1.
Subsystem: Lysine biosynthesis

- Dihydroneopterin => Glycolaldehyde + 2 Amino 4 hydroxy 6 hydroxymethyl 7 8 dihydropteridine in the cytosol. Dihydroneopterin aldolase, encoded by WP_027387865.1 or WP_027387892.1.
- 4-Aminobenzoate + 2 Amino 4 hydroxy 6 hydroxymethyl 7 8 dihydropteridine => Dihydropteroate + H2O in the cytosol. Dihydropteroate synthase, encoded by WP_081411643.1.
Subsystem: Folate biosynthesis

- Farnesyl diphosphate + 7 Isopentenyl diphosphate => 7 Diphosphate + All trans Decaprenyl diphosphate in the cytosol. Decaprenyl synthase (EC 2.5.1.91), encoded by WP_027387042.1.
- Isopentenyl diphosphate + All trans Decaprenyl diphosphate => Diphosphate + Undecaprenyl diphosphate in the cytosol. Undecaprenyl-diphosphate synthase, encoded by WP_027387042.1.
Subsystem: Polyprenyl Metabolism

- Formate + Nicotinamide adenine dinucleotide => CO2 + Nicotinamide adenine dinucleotide - reduced in the cytosol. Formate dehydrogenase (EC 1.2.1.2), encoded by WP_027388109.1 and WP_027388111.1.
Subsystem: Methane metabolism

- Flavin adenine dinucleotide oxidized [cytosol] + D-Gluconate [periplasm] <=> Flavin adenine dinucleotide reduced [cytosol] + 2-Dehydro-D-gluconate [periplasm]. GADktpp (EC 1.1.99.3), no gene assigned.
Subsystem: Glycolysis

- Alpha-D-Galactose 1-phosphate + H+ + UTP <=> Diphosphate + UDPgalactose in the cytosol. Galactose 1 phosphate uridylyltransferase (EC 2.7.7.64), encoded by WP_027388769.1.
Subsystem: Galactose metabolism

- 5,6,7,8-Tetrahydrofolate + S Aminomethyldihydrolipoylprotein => 5,10-Methylenetetrahydrofolate + Ammonium + Dihydrolipolprotein in the cytosol. Glycine cleavage complex (EC 2.1.2.10), encoded by WP_027386428.1 or (WP_027386428.1 and WP_027387050.1).
Subsystem: One carbon pool by folate

- 5 L Glutamyl L alanine => L-Alanine + 5-Oxoproline in the cytosol. GGLUCT2, no gene assigned.
Subsystem: Membrane Metabolism

- 3 H2O + Beta-1,3/1,4-glucan (Barley, n=4, Glc beta1->3,4 Glc) => 4 D-Glucose in the cytosol. Glucan hydrolysis by beta-1,4- and beta-1,3 glucosidase, encoded by WP_027385258.1 or WP_027386068.1 or WP_027388684.1.
- 5 H2O + Beta-1,3/1,4-glucan (Barley, n=6, Glc beta1->3,4 Glc) => 6 D-Glucose in the cytosol. Glucan hydrolysis by beta-1,4- and beta-1,3 glucosidase, encoded by WP_027385258.1 or WP_027386068.1 or WP_027388684.1.
Subsystem: Glucan Metabolism

- Glycolate + O2 => Glyoxylate + Hydrogen peroxide in the cytosol. Glycolate oxidase (EC 1.1.3.15), encoded by WP_027388810.1.
- Glyoxylate + H2O + Nicotinamide adenine dinucleotide => 2 H+ + Nicotinamide adenine dinucleotide - reduced + Oxalate in the cytosol. Glyoxylate oxidase, encoded by WP_027385823.1.
Subsystem: Glyoxylate and dicarboxylate metabolism

- Glyoxylate + H+ + Nicotinamide adenine dinucleotide - reduced => Glycolate + Nicotinamide adenine dinucleotide in the cytosol. Glycolate dehydrogenase (NAD) (EC 1.1.1.79), encoded by WP_027385456.1 or WP_027386186.1.
- Glyoxylate + H+ + Nicotinamide adenine dinucleotide phosphate - reduced => Glycolate + Nicotinamide adenine dinucleotide phosphate in the cytosol. Glycolate dehydrogenase (NADP) (EC 1.1.1.79), encoded by WP_027386186.1.
Subsystem: Glyoxylate Metabolism

- 1124 H2O + Glycogen (n=1500 repeat units) (glc alpha 1,4/6 glc) => 750 D-Glucose + 375 Maltose in the extracellular space. Glycogen hydrolysis by samylases, encoded by WP_051349336.1.
Subsystem: Glycogen Metabolism

- (R)-S-Lactoylglutathione <=> Reduced glutathione + Methylglyoxal in the cytosol. Glyoxalase I; Ni-dependent (EC 4.4.1.5), encoded by WP_027387823.1.
Subsystem: Calvin cycle/Pentose phosphate pathway

- 2 Reduced glutathione + Hydrogen peroxide => Oxidized glutathione + 2 H2O in the cytosol. Glutathione peridoxase (EC 1.11.1.9), encoded by WP_027385395.1.
- ATP + 2 H2O + 5-Oxoproline => ADP + L-Glutamate + H+ + Phosphate in the cytosol. 5-Oxoproline amidohydrolase (ATP-hydrolysing) (ir) (EC 3.5.2.9), no gene assigned.
Subsystem: Glutathione metabolism

- L-Alanine + Reduced glutathione => Cys-Gly + 5 L Glutamyl L alanine in the cytosol. G glutamyltransferase (EC 2.3.2.2), encoded by WP_027386411.1.
Subsystem: Other Amino Acid Metabolism

- Hydroxymethylglutaryl CoA => Acetoacetate + Acetyl-CoA in the cytosol. Hydroxymethylglutaryl-CoA lyase (EC 4.1.3.4), encoded by WP_027386845.1.
Subsystem: Terpenoid backbone biosynthesis

- Acetyl-CoA + 20 H+ + 7 Malonyl-CoA + 14 Nicotinamide adenine dinucleotide phosphate - reduced => 7 CO2 + 8 Coenzyme A + 6 H2O + Hexadecanoate (n-C16:0) + 14 Nicotinamide adenine dinucleotide phosphate in the cytosol. B-ketoacyl synthetase (palmitate, n-C16:0) (EC 2.3.1.85), encoded by WP_027385939.1 and WP_027387669.1.
Subsystem: Fatty acid elongation

- H2O + Laminaribiose => 2 D-Glucose in the cytosol. Laminaribiase, encoded by WP_027386068.1 or WP_027388684.1.
- 14 H2O + Laminarin (n=30 repeat units, beta -1,3 glc) => 15 Laminaribiose in the extracellular space. Laminarinase (extracellular), encoded by WP_027385258.1.
Subsystem: Laminarine Metabolism

- GTP + H+ + D-Mannose 1-phosphate => GDP-D-mannose + Diphosphate in the cytosol. Mannose 1 phosphate guanylyltransferase (EC 2.7.7.13), encoded by WP_027387632.1.
- Nicotinamide adenine dinucleotide + D-Sorbitol => D-Fructose + H+ + Nicotinamide adenine dinucleotide - reduced in the cytosol. D sorbitol dehydrogenase  D fructose producing (EC 1.1.1.15), no gene assigned.
Subsystem: Fructose and mannose metabolism

- Coenzyme A + Nicotinamide adenine dinucleotide + Propanal <=> H+ + Nicotinamide adenine dinucleotide - reduced + Propanoyl-CoA in the cytosol. Methylmalonate-semialdehyde dehydrogenase (propanol) (EC 1.2.1.87), no gene assigned.
Subsystem: 1 2 Propanediol Catabolism

- H+ + Nicotinate + 5-Phospho-alpha-D-ribose 1-diphosphate => Nicotinate D-ribonucleotide + Diphosphate in the cytosol. NAPRTase (EC 2.4.2.11), encoded by WP_027387228.1.
Subsystem: Nicotinate and nicotinamide metabolism

- H+ + Ammonia <=> Ammonium in the cytosol. Ammomnium proton dissociation, spontaneous (no gene).
Subsystem: Other

- ATP + H2O => ADP + H+ + Phosphate in the cytosol. Nucleoside-triphosphatase (ATP) (EC 3.6.4.9), encoded by WP_027385217.1 or WP_027385758.1 or WP_027387648.1.
- ATP + H2O => ADP + H+ + Phosphate in the cytosol. ATP maintenance requirement (EC 3.6.1.15, 3.6.1.3, 3.6.1.5), spontaneous (no gene).
Subsystem: Biomass and maintenance functions

- Nitrate + Reduced thioredoxin => H2O + Nitrite + Oxidized thioredoxin in the cytosol. NTRARz, encoded by WP_027385243.1.
Subsystem: Nitrite metabolism

- H+ + Oxalate => CO2 + Formate in the cytosol. Oxalate decarboxylase (EC 4.1.1.2), encoded by WP_027386303.1.
Subsystem: Photorespiration/Glyoxylate Degredation

- Phenylacetic acid [extracellular space] <=> Phenylacetic acid [periplasm]. Phenylacetic acid transport via outer membrane porin, encoded by WP_027387916.1.
Subsystem: Aromatic Acid Breakdown

- H+ + Pyruvate + Lipoamide => CO2 + S-Acetyldihydrolipoamide in the cytosol. Pyruvate dehydrogenase (lipoamide) (EC 1.2.4.1), encoded by WP_034761452.1.
- Coenzyme A + S-Acetyldihydrolipoamide <=> Acetyl-CoA + Dihydrolipoamide in the cytosol. Pyruvate dehydrogenase (dihydrolipoamide) reversible (EC 2.3.1.12), no gene assigned.
Subsystem: Gluconeogenesis

- ATP + Diphosphate => ADP + Inorganic triphosphate in the cytosol. Polyphosphate kinase, encoded by WP_027385673.1 or WP_027385757.1.
- ATP + Phosphate => ADP + Diphosphate in the cytosol. Polyphosphate kinase, encoded by WP_027385673.1 or WP_027385757.1.
Subsystem: Respiration

- O2 + Pyridoxine => Hydrogen peroxide + Pyridoxal in the cytosol. Pyridoxine oxidase (EC 1.4.3.5), encoded by WP_027385648.1.
Subsystem: Vitamin B6 metabolism

- 2 Hydrogen peroxide + Pyridoxamine => 2 H2O + Ammonium + 0.5 O2 + Pyridoxal in the cytosol. Pyridoxal oxidase (EC 1.4.3.5), encoded by WP_027385648.1.
Subsystem: Pyridoxine Metabolism

- H2O + Raffinose => D-Fructose + Melibiose in the periplasm. Raffinose hydrolase (EC 3.2.1.26), no gene assigned.
Subsystem: Alternate Carbon source

- H+ [extracellular space] + Ribitol [extracellular space] => H+ [cytosol] + Ribitol [cytosol]. Ribitol transport in via proton symporter, no gene assigned.
- Nicotinamide adenine dinucleotide + Ribitol <=> H+ + Nicotinamide adenine dinucleotide - reduced + D-Ribulose in the cytosol. Ribitol dehydrogenase (EC 1.1.1.56), encoded by WP_027385570.1.
Subsystem: Pentose and glucuronate interconversions

- H+ [extracellular space] + D-Sorbitol [extracellular space] => H+ [cytosol] + D-Sorbitol [cytosol]. D sorbitol transport in via proton symport, encoded by WP_027388762.1.
Subsystem: Secondary transporters

- 4 H+ + 3 Nicotinamide adenine dinucleotide phosphate - reduced + Sulfite => 3 H2O + Hydrogen sulfide + 3 Nicotinamide adenine dinucleotide phosphate in the cytosol. Sulfite reductase  NADPH2 (EC 1.8.1.2), encoded by WP_027385981.1.
Subsystem: Phosphate and sulfur

- DTDP-L-rhamnose + Nicotinamide adenine dinucleotide phosphate <=> DTDP-4-dehydro-6-deoxy-L-mannose + H+ + Nicotinamide adenine dinucleotide phosphate - reduced in the cytosol. DTDP-4-dehydrorhamnose reductase (EC 1.1.1.133), encoded by WP_027387046.1.
Subsystem: Lipopolysaccharide biosynthesis

- Hydrogen peroxide + Reduced thioredoxin => 2 H2O + Oxidized thioredoxin in the cytosol. Hydrogen peroxide reductase (thioredoxin) (EC 1.11.1.16), encoded by (WP_027385942.1 and WP_027386301.1) or (WP_027386815.1 and WP_027387734.1).
Subsystem: Cofactor and Prosthetic Group Metabolism

- H2O + Thiamin => 4-Amino-5-hydroxymethyl-2-methylpyrimidine + 4-Methyl-5-(2-hydroxyethyl)-thiazole + H+ in the cytosol. Thiaminase (EC 3.5.99.2), encoded by WP_027387803.1.
Subsystem: Thiamine metabolism

- 2-Oxoglutarate + L-Tryptophan <=> L-Glutamate + Indolepyruvate in the cytosol. Tryptophan transaminase (EC 2.6.1.27), encoded by WP_027385447.1 or WP_081411721.1.
Subsystem: Tryptophan metabolism